L-arginine biosynthesis in Swaminathania salitolerans

Class: Amino-acid biosynthesis. Proteins placed by automatic annotation (unreviewed entries).

Sub-pathway: N(2)-acetyl-L-ornithine from L-glutamate
Step 1 of 4: amino-acid N-acetyltransferase (EC 2.3.1.1); glutamate N-acetyltransferase (EC 2.3.1.35). Genes: argJ (SSA02_05180, A0A511BM73)
  L-glutamate + acetyl-CoA = N-acetyl-L-glutamate + CoA + H(+) [RHEA:24292]
  N(2)-acetyl-L-ornithine + L-glutamate = N-acetyl-L-glutamate + L-ornithine [RHEA:15349]
Step 2 of 4: acetylglutamate kinase (EC 2.7.2.8). Genes: argB (SSA02_06040, A0A511BM88)
  N-acetyl-L-glutamate + ATP = N-acetyl-L-glutamyl 5-phosphate + ADP [RHEA:14629]
Step 3 of 4: N-acetyl-gamma-glutamyl-phosphate reductase (EC 1.2.1.38). Genes: argC (SSA02_20870, A0A511BTR3)
  N-acetyl-L-glutamate 5-semialdehyde + phosphate + NADP(+) = N-acetyl-L-glutamyl 5-phosphate + NADPH + H(+) [RHEA:21588]

Sub-pathway: carbamoyl phosphate from bicarbonate
Step 1 of 1: carbamoyl-phosphate synthase (glutamine-hydrolyzing) (EC 6.3.5.5). Genes: carA (SSA02_04630, A0A511BLT8)
  hydrogencarbonate + L-glutamine + 2 ATP + H2O = carbamoyl phosphate + L-glutamate + 2 ADP + phosphate + 2 H(+) [RHEA:18633]
  L-glutamine + H2O = L-glutamate + NH4(+) [RHEA:15889]
Step 1 of 1: carbamoyl-phosphate synthase (glutamine-hydrolyzing) (EC 6.3.5.5); carbamoyl-phosphate synthase (ammonia) (EC 6.3.4.16). Genes: carB (SSA02_04620, A0A511BLT7)
  hydrogencarbonate + L-glutamine + 2 ATP + H2O = carbamoyl phosphate + L-glutamate + 2 ADP + phosphate + 2 H(+) [RHEA:18633]
  hydrogencarbonate + NH4(+) + 2 ATP = carbamoyl phosphate + 2 ADP + phosphate + 2 H(+) [RHEA:18029]

Sub-pathway: L-arginine from L-ornithine and carbamoyl phosphate
Step 2 of 3: argininosuccinate synthase (EC 6.3.4.5). Genes: argG (SSA02_08330, A0A511BMV6)
  L-citrulline + L-aspartate + ATP = 2-(N(omega)-L-arginino)succinate + AMP + diphosphate + H(+) [RHEA:10932]
Step 3 of 3: argininosuccinate lyase (EC 4.3.2.1). Genes: argH (SSA02_07610, A0A511BUG2)
  2-(N(omega)-L-arginino)succinate = fumarate + L-arginine [RHEA:24020]
